Organism: Longimonas halophila. Proteins placed by automatic annotation (unreviewed entries).

Sub-pathway: (4-hydroxyphenyl)pyruvate from prephenate (NAD(+) route)
Step 1 of 1: prephenate dehydrogenase (EC 1.3.1.12). Genes: CRI93_08850 (A0A2H3P0D4)
  prephenate + NAD(+) = 3-(4-hydroxyphenyl)pyruvate + CO2 + NADH [RHEA:13869]

Pathway: L-tyrosine biosynthesis (amino-acid biosynthesis) in Longimonas halophila.
